Methane metabolism in Aeromonas bestiarum
Subsystem of Aeromonas_bestiarum_S14_bc14__testmultiplegenomes_RAST_fbamodel_SEED_model (TheMEMOLab/SalmonMicrobialGenomeAtlas_SMGA), a genome-scale metabolic model of Aeromonas bestiarum. It holds 7 reactions and 7 genes.
The model file names no subsystems; reactions are grouped by the subsystem or pathway that their identifiers have in BiGG, VMH, KEGG or MetaCyc, so a group may be only a fragment of its pathway.

- Coenzyme F420 + H2 <=> Reduced coenzyme F420 in the cytosol_0. Hydrogen Coenzyme F420 oxidoreductase (EC 1.12.98.1), encoded by Aeromonas_bestiarum_S14_bc14__testmultiplegenomes.RAST.CDS.2048.
- ATP + D-fructose-6-phosphate => ADP + H+ + D-fructose-1,6-bisphosphate in the cytosol_0. ATP:D-fructose-6-phosphate 1-phosphotransferase (EC 2.7.1.11), encoded by Aeromonas_bestiarum_S14_bc14__testmultiplegenomes.RAST.CDS.2975.
- H2O + D-fructose-1,6-bisphosphate => Phosphate + D-fructose-6-phosphate in the cytosol_0. D-Fructose-1,6-bisphosphate 1-phosphohydrolase (EC 3.1.3.11), encoded by Aeromonas_bestiarum_S14_bc14__testmultiplegenomes.RAST.CDS.2621 or Aeromonas_bestiarum_S14_bc14__testmultiplegenomes.RAST.CDS.965.
- D-fructose-1,6-bisphosphate <=> Glycerone-phosphate + Glyceraldehyde3-phosphate in the cytosol_0. D fructose 1 6 bisphosphate D glyceraldehyde 3 phosphate lyase glycerone phosphate forming (EC 4.1.2.13), encoded by Aeromonas_bestiarum_S14_bc14__testmultiplegenomes.RAST.CDS.1317.
- NAD + S-(Hydroxymethyl)glutathione <=> NADH + H+ + S-Formylglutathione in the cytosol_0. S-(hydroxymethyl)glutathione dehydrogenase (EC 1.-.-.-, 1.1.1.284), encoded by Aeromonas_bestiarum_S14_bc14__testmultiplegenomes.RAST.CDS.706.
- H2O + S-Formylglutathione <=> GSH + Formate + H+ in the cytosol_0. S-Formylglutathione hydrolase (EC 3.1.2.12), encoded by Aeromonas_bestiarum_S14_bc14__testmultiplegenomes.RAST.CDS.705.
- GSH + Formaldehyde <=> S-(Hydroxymethyl)glutathione in the cytosol_0. S-(hydroxymethyl)glutathione synthase (EC 4.4.1.22), encoded by unknown gene.

Genes: Aeromonas_bestiarum_S14_bc14__testmultiplegenomes.RAST.CDS.2975, Aeromonas_bestiarum_S14_bc14__testmultiplegenomes.RAST.CDS.2621, Aeromonas_bestiarum_S14_bc14__testmultiplegenomes.RAST.CDS.965, Aeromonas_bestiarum_S14_bc14__testmultiplegenomes.RAST.CDS.1317, Aeromonas_bestiarum_S14_bc14__testmultiplegenomes.RAST.CDS.2048, Aeromonas_bestiarum_S14_bc14__testmultiplegenomes.RAST.CDS.706, Aeromonas_bestiarum_S14_bc14__testmultiplegenomes.RAST.CDS.705